NAD metabolism in Paeniclostridium sordellii R30684
Subsystem of AGORA2 Paeniclostridium sordellii R30684, a genome-scale metabolic model of Paeniclostridium sordellii R30684, version 2.01. It holds 9 reactions and 10 genes.
Reactions are grouped by the subsystem they have in other AGORA2 strains.

1. NAD Kinase (NADK), EC 2.7.1.23
   ATP + NAD+ -> ADP + H+ + NADP+  (cytoplasm)
   Genes: Paeniclostridium_sordellii_R30684__.RAST.CDS.2005
   Rhea 18632; KEGG R00104; MetaNetX MNXR101882

2. NAD kinase (dTTP) (NADK2), EC 2.7.1.23
   dTTP + NAD+ -> dTDP + H+ + NADP+  (cytoplasm)
   Genes: Paeniclostridium_sordellii_R30684__.RAST.CDS.2005
   MetaNetX MNXR94325

3. Purine-Nucleoside Phosphorylase (PNP), EC 2.4.2.-, 2.4.2.1
   phosphate + N-Ribosylnicotinamide <-> H+ + Nicotinamide + alpha-D-Ribose 1-phosphate  (cytoplasm)
   Genes: Paeniclostridium_sordellii_R30684__.RAST.CDS.447 or Paeniclostridium_sordellii_R30684__.RAST.CDS.642 or Paeniclostridium_sordellii_R30684__.RAST.CDS.2351 or Paeniclostridium_sordellii_R30684__.RAST.CDS.1672
   KEGG R02294; MetaNetX MNXR103048

4. nicotinamidase (NNAM), EC 3.5.1.19
   H2O + Nicotinamide -> Nicotinate + Ammonium  (cytoplasm)
   Genes: Paeniclostridium_sordellii_R30684__.RAST.CDS.2732
   MetaNetX MNXR83458

5. NAPRTase (NAPRT), EC 2.4.2.11
   H+ + Nicotinate + 5-Phospho-alpha-D-ribose 1-diphosphate -> Nicotinate D-ribonucleotide + Diphosphate  (cytoplasm)
   Genes: Paeniclostridium_sordellii_R30684__.RAST.CDS.3489
   MetaNetX MNXR101910

6. Nicotinate-Nucleotide Adenylyltransferase (NNATr), EC 2.7.7.1, 2.7.7.18
   ATP + H+ + Nicotinate D-ribonucleotide -> Deamino-NAD+ + Diphosphate  (cytoplasm)
   Genes: Paeniclostridium_sordellii_R30684__.RAST.CDS.1936
   Rhea 22863; KEGG R03005; MetaNetX MNXR101978

7. NAD synthase (nh3) (NADS1), EC 6.3.1.5, 6.3.5.1
   ATP + Deamino-NAD+ + Ammonium -> AMP + H+ + NAD+ + Diphosphate  (cytoplasm)
   Genes: Paeniclostridium_sordellii_R30684__.RAST.CDS.3045
   Rhea 21191; KEGG R00189; MetaNetX MNXR101897

8. Nicotinate-nucleotide dimethylbenzimidazole phosphoribosyltransferase (NNDMBRT), EC 2.4.2.21
   5,6-Dimethylbenzimidazole + Nicotinate D-ribonucleotide -> N1-(5-Phospho-alpha-D-ribosyl)-5,6-dimethylbenzimidazole + H+ + Nicotinate  (cytoplasm)
   Genes: Paeniclostridium_sordellii_R30684__.RAST.CDS.2041
   MetaNetX MNXR3837

9. nucleotide phosphatase (NP1_r), EC 2.4.2.1
   H+ + Nicotinate + alpha-D-Ribose 1-phosphate <-> Nicotinate D-ribonucleoside + phosphate  (cytoplasm)
   Genes: Paeniclostridium_sordellii_R30684__.RAST.CDS.2351 or Paeniclostridium_sordellii_R30684__.RAST.CDS.1672 or Paeniclostridium_sordellii_R30684__.RAST.CDS.642 or Paeniclostridium_sordellii_R30684__.RAST.CDS.447
   MetaNetX MNXR3856